Organism: Natranaeroarchaeum sulfidigenes AArc-S, genome GCF_017094485.1 (Euryarchaeota); 9 of 14 orthologous groups of one pathway present.

- ArlA, Archaellin (archaeal flagellin) ArlA/FlaB (COG1681): AArcS_RS10285 (WP_238477329.1, 197 aa), AArcS_RS11990 (WP_238477657.1, 203 aa), AArcS_RS15885 (WP_310736969.1, 310 aa)
- ArlJ, Archaellum membrane component ArlJ/FlaJ (COG1955): AArcS_RS07530 (WP_238479869.1, 700 aa), AArcS_RS10135 (WP_238477300.1, 684 aa), AArcS_RS10905 (WP_259372667.1, 579 aa), AArcS_RS11970 (WP_238477653.1, 580 aa)
- ArlH, Archaellum ATP-binding component ArlH/FlaH (COG2874): AArcS_RS11960 (WP_238477651.1, 251 aa)
- ArlD, Archaellum component ArlD/ArlE/FlaD/FlaE (COG3351): AArcS_RS11945 (WP_238477648.1, 314 aa), AArcS_RS11985 (WP_238477656.1, 184 aa)
- ArlF, Archaellum component ArlF, ArlF/FlaF/FlaG flagellin family (COG3353): AArcS_RS11950 (WP_238477649.1, 148 aa)
- ArlG, Archaellum component ArlG, ArlG/FlaF/FlaG flagellin family (COG3354): AArcS_RS11955 (WP_238477650.1, 157 aa)
- AbfR1, Transcriptional regulator of archaellar biosynthesis/biofilm formation AfbR (COG3355): AArcS_RS06000 (WP_238479576.1, 114 aa), AArcS_RS07405 (WP_238479844.1, 125 aa), AArcS_RS11095 (WP_238477483.1, 135 aa), AArcS_RS14030 (WP_238478043.1, 126 aa), AArcS_RS15280 (WP_238478280.1, 126 aa)
- ArnR, Transcriptional regulator of archaellar expression ArnR (COG4742): AArcS_RS07160 (WP_238479798.1, 263 aa), AArcS_RS08895 (WP_238477071.1, 92 aa), AArcS_RS11805 (WP_238477621.1, 264 aa)
- TbsP, Regulator of haloarchaeal motility, adhesion and cell morphology (COG6084): AArcS_RS02965 (WP_238478937.1, 272 aa), AArcS_RS07145 (WP_238479795.1, 268 aa)
Not found in this genome: ArlC (COG3352), ArlK (COG6082), ArlX (COG6090), CheF (COG2469), EarA (COG3373)

Pathway or system: Archaella.
